AGORA2 Bacteroides cellulosilyticus ERR2230100: Cholesterol metabolism
Organism: Bacteroides cellulosilyticus ERR2230100
4 reactions and 3 genes.

1. Dimethylallyltranstransferase (DMATT), EC 2.5.1.1
   Dimethylallyl diphosphate + Isopentenyl diphosphate -> Geranyl diphosphate + Diphosphate  (cytosol)
   Genes: unknown gene and ERR2230100.contigs.RAST.CDS.3517 and unknown genes
   Rhea 22411; KEGG R01658; MetaNetX MNXR97512

2. Geranyltranstransferase (GRTT), EC 2.5.1.10
   Geranyl diphosphate + Isopentenyl diphosphate -> Farnesyl diphosphate + Diphosphate  (cytosol)
   Genes: ERR2230100.contigs.RAST.CDS.3517 and unknown genes
   Rhea 19364; KEGG R02003; MetaNetX MNXR99634

3. Farnesyltranstransferase (FRTT), EC 2.5.1.29
   Farnesyl diphosphate + Isopentenyl diphosphate -> 2-trans,6-trans,10-trans-geranylgeranyl diphosphate(3-) + Diphosphate  (cytosol)
   Genes: ERR2230100.contigs.RAST.CDS.3517
   MetaNetX MNXR55435

4. Farnesyltranstransferase (Trans, Trans, Cis-Geranylgeranyl Diphosphate-Generating) (FT), EC 2.5.1.-
   Farnesyl diphosphate + Isopentenyl diphosphate -> Diphosphate + trans,trans,cis-Geranylgeranyl diphosphate  (cytosol)
   Genes: ERR2230100.contigs.RAST.CDS.5107 or ERR2230100.contigs.RAST.CDS.2743
   MetaNetX MNXR99666